Organism: Prochlorococcus marinus str. MIT 9303. Proteins placed by automatic annotation (unreviewed entries).

Sub-pathway: prephenate from chorismate
Step 1 of 1: chorismate mutase (EC 5.4.99.5). Genes: aroH (P9303_06141, A2C7A6)
  chorismate = prephenate [RHEA:13897]

Pathway: prephenate biosynthesis (metabolic intermediate biosynthesis) in Prochlorococcus marinus str. MIT 9303.
